A KEGG organism pathway
Organism: Methanimicrococcus stummii (Prokaryotes > Archaea > Methanobacteriota > Methanimicrococcus)
Derived from the reference map by orthology, which does not show that the pathway is active here.

[Reactions]
* L-Selenocysteine => L-Alanine + Hydrogen selenide. L-Selenocysteine + Reduced acceptor <=> Hydrogen selenide + L-Alanine + Acceptor (R03599, EC 4.4.1.16). Catalysed by cysteine desulfurase / selenocysteine lyase: sufS (MmiEs2_02900).
* Selenohomocysteine => L-Selenomethionine. Selenohomocysteine + 5-Methyltetrahydropteroyltri-L-glutamate <=> L-Selenomethionine + Tetrahydropteroyltri-L-glutamate (R09365, EC 2.1.1.14). Catalysed by 5-methyltetrahydropteroyltriglutamate--homocysteine methyltransferase: MmiEs2_00820.
* L-Selenomethionine => Selenomethionyl-tRNA(Met). ATP + L-Selenomethionine + tRNA(Met) <=> AMP + Diphosphate + Selenomethionyl-tRNA(Met) (R04773, EC 6.1.1.10). Catalysed by methionyl-tRNA synthetase: metG (MmiEs2_09760).

Name of this pathway: Selenocompound metabolism - Methanimicrococcus stummii
KEGG pathway mees00450
Class: Metabolism > Metabolism of other amino acids
